A KEGG organism pathway
Organism: Streptomyces bathyalis (Prokaryotes > Bacteria > Actinomycetota > Streptomyces)
The steps and any description are KEGG's general ones. This genome's genes are matched to them by orthology.

Reaction sequence 1
(1) alpha-D-Glucose => alpha-D-Glucose 6-phosphate. ATP + alpha-D-Glucose <=> ADP + alpha-D-Glucose 6-phosphate (R01786, EC 2.7.1.2). Catalysed by glucokinase: G4Z16_03105, G4Z16_05000, G4Z16_19110, G4Z16_26015, G4Z16_30225.
(2) alpha-D-Glucose 6-phosphate <=> D-Fructose 6-phosphate (R13199, EC 5.3.1.9). Catalysed by glucose-6-phosphate isomerase: pgi (G4Z16_26970).
(3) D-Fructose 6-phosphate => D-Fructose 1,6-bisphosphate. ATP + D-Fructose 6-phosphate <=> ADP + D-Fructose 1,6-bisphosphate (R00756, EC 2.7.1.11). Catalysed by ATP-dependent phosphofructokinase / diphosphate-dependent phosphofructokinase: G4Z16_08810, G4Z16_26050.
(4) D-Fructose 1,6-bisphosphate <=> Glycerone phosphate + D-Glyceraldehyde 3-phosphate (R01068, EC 4.1.2.13). Catalysed by fructose-bisphosphate aldolase, class II: G4Z16_03690, fbaA (G4Z16_17520).
(5) Glycerone phosphate <=> D-Glyceraldehyde 3-phosphate. D-Glyceraldehyde 3-phosphate <=> Glycerone phosphate (R01015, EC 5.3.1.1). Catalysed by triosephosphate isomerase (TIM): G4Z16_26955.
(6) D-Glyceraldehyde 3-phosphate <=> 3-Phospho-D-glyceroyl phosphate. D-Glyceraldehyde 3-phosphate + Orthophosphate + NAD+ <=> 3-Phospho-D-glyceroyl phosphate + NADH + H+ (R01061, EC 1.2.1.12). Catalysed by glyceraldehyde 3-phosphate dehydrogenase (phosphorylating): gap (G4Z16_01490), gap (G4Z16_26945).
(7) 3-Phospho-D-glyceroyl phosphate <=> 3-Phospho-D-glycerate. ATP + 3-Phospho-D-glycerate <=> ADP + 3-Phospho-D-glyceroyl phosphate (R01512, EC 2.7.2.3). Catalysed by phosphoglycerate kinase: G4Z16_26950.
(8) 3-Phospho-D-glycerate <=> 2-Phospho-D-glycerate. 2-Phospho-D-glycerate <=> 3-Phospho-D-glycerate (R01518, EC 5.4.2.11). Catalysed by 2,3-bisphosphoglycerate-dependent phosphoglycerate mutase: G4Z16_18710.
(9) 2-Phospho-D-glycerate <=> Phosphoenolpyruvate. 2-Phospho-D-glycerate <=> Phosphoenolpyruvate + H2O (R00658, EC 4.2.1.11). Catalysed by enolase 1/2/3: eno (G4Z16_21065).
(10) Phosphoenolpyruvate => Pyruvate. ATP + Pyruvate <=> ADP + Phosphoenolpyruvate (R00200, EC 2.7.1.40). Catalysed by pyruvate kinase: pyk (G4Z16_08825), pyk (G4Z16_26665).

Reaction sequence 2
(1) Oxaloacetate => Phosphoenolpyruvate. GTP + Oxaloacetate <=> GDP + Phosphoenolpyruvate + CO2 (R00431, EC 4.1.1.32). Catalysed by phosphoenolpyruvate carboxykinase (GTP): G4Z16_10870. Alternatively: ITP + Oxaloacetate <=> IDP + Phosphoenolpyruvate + CO2 (R00726, EC 4.1.1.32). Catalysed by phosphoenolpyruvate carboxykinase (GTP): G4Z16_10870.
(2) Phosphoenolpyruvate <=> 2-Phospho-D-glycerate. Reaction R00658 (eno), as in step 9 of reaction sequence 1.
(3) 2-Phospho-D-glycerate <=> 3-Phospho-D-glycerate. Reaction R01518 (G4Z16_18710), as in step 8 of reaction sequence 1.
(4) 3-Phospho-D-glycerate <=> 3-Phospho-D-glyceroyl phosphate. Reaction R01512 (G4Z16_26950), as in step 7 of reaction sequence 1.
(5) 3-Phospho-D-glyceroyl phosphate <=> D-Glyceraldehyde 3-phosphate. Reaction R01061 (gap), as in step 6 of reaction sequence 1.
(6) D-Glyceraldehyde 3-phosphate <=> Glycerone phosphate. Reaction R01015 (G4Z16_26955), as in step 5 of reaction sequence 1.
(7) Glycerone phosphate + D-Glyceraldehyde 3-phosphate <=> D-Fructose 1,6-bisphosphate. Reaction R01068 (G4Z16_03690, fbaA), as in step 4 of reaction sequence 1.
(8) D-Fructose 1,6-bisphosphate => D-Fructose 6-phosphate. D-Fructose 1,6-bisphosphate + H2O <=> D-Fructose 6-phosphate + Orthophosphate (R00762, EC 3.1.3.11). Catalysed by fructose-1,6-bisphosphatase II: glpX (G4Z16_10620).

Reaction sequence 3
(1) Pyruvate + Thiamin diphosphate => 2-(alpha-Hydroxyethyl)thiamine diphosphate. Pyruvate + Thiamin diphosphate <=> 2-(alpha-Hydroxyethyl)thiamine diphosphate + CO2 (R00014, EC 1.2.4.1). Catalysed by pyruvate dehydrogenase E1 component: aceE (G4Z16_24510), aceE (G4Z16_25730), G4Z16_31285.
(2) 2-(alpha-Hydroxyethyl)thiamine diphosphate + Enzyme N6-(lipoyl)lysine <=> [Dihydrolipoyllysine-residue acetyltransferase] S-acetyldihydrolipoyllysine + Thiamin diphosphate (R03270, EC 1.2.4.1). Catalysed by pyruvate dehydrogenase E1 component: aceE, G4Z16_31285.
(3) [Dihydrolipoyllysine-residue acetyltransferase] S-acetyldihydrolipoyllysine <=> Acetyl-CoA + Enzyme N6-(dihydrolipoyl)lysine. Acetyl-CoA + Enzyme N6-(dihydrolipoyl)lysine <=> CoA + [Dihydrolipoyllysine-residue acetyltransferase] S-acetyldihydrolipoyllysine (R02569, EC 2.3.1.12). Catalysed by pyruvate dehydrogenase E2 component (dihydrolipoyllysine-residue acetyltransferase): sucB (G4Z16_25790).
- Alternative to steps 1-3: Pyruvate => Acetyl-CoA. Pyruvate + CoA + NAD+ <=> Acetyl-CoA + CO2 + NADH + H+ (R00209, EC 1.2.1.104). Catalysed by pyruvate dehydrogenase E1 component: aceE, G4Z16_31285; dihydrolipoyl dehydrogenase: lpdA (G4Z16_25795); pyruvate dehydrogenase E2 component (dihydrolipoyllysine-residue acetyltransferase): sucB. Alternatively: 2 Reduced ferredoxin + Acetyl-CoA + CO2 + 2 H+ <=> 2 Oxidized ferredoxin + Pyruvate + CoA (R01196, EC 1.2.7.11). Catalysed by 2-oxoglutarate/2-oxoacid ferredoxin oxidoreductase subunit alpha: G4Z16_12455; 2-oxoglutarate/2-oxoacid ferredoxin oxidoreductase subunit beta: G4Z16_12460.
(4) Enzyme N6-(dihydrolipoyl)lysine <=> Enzyme N6-(lipoyl)lysine. Enzyme N6-(dihydrolipoyl)lysine + NAD+ <=> Enzyme N6-(lipoyl)lysine + NADH + H+ (R07618, EC 1.8.1.4). Catalysed by dihydrolipoyl dehydrogenase: lpdA.

Further reactions
- alpha-D-Glucose <=> beta-D-Glucose (R01602, EC 5.1.3.3). Catalysed by aldose 1-epimerase: G4Z16_02245, G4Z16_17510.
- beta-D-Glucose => beta-D-Glucose 6-phosphate. ATP + beta-D-Glucose <=> ADP + beta-D-Glucose 6-phosphate (R01600, EC 2.7.1.2). Catalysed by glucokinase: G4Z16_03105, G4Z16_05000, G4Z16_19110, G4Z16_26015, G4Z16_30225.
- alpha-D-Glucose 6-phosphate <=> beta-D-Glucose 6-phosphate (R02739, EC 5.3.1.9). Catalysed by glucose-6-phosphate isomerase: pgi.
- alpha-D-Glucose 6-phosphate <=> beta-D-Fructose 6-phosphate (R02740, EC 5.3.1.9). Catalysed by glucose-6-phosphate isomerase: pgi.
- D-Fructose 6-phosphate <=> D-Fructose 1,6-bisphosphate. Diphosphate + D-Fructose 6-phosphate <=> Orthophosphate + D-Fructose 1,6-bisphosphate (R00764, EC 2.7.1.90). Catalysed by ATP-dependent phosphofructokinase / diphosphate-dependent phosphofructokinase: G4Z16_08810, G4Z16_26050.
- Pyruvate <=> Phosphoenolpyruvate. ATP + Pyruvate + Orthophosphate <=> AMP + Phosphoenolpyruvate + Diphosphate (R00206, EC 2.7.9.1). Catalysed by pyruvate, orthophosphate dikinase: ppdK (G4Z16_24140).
- Acetate => Acetyl-CoA. ATP + Acetate + CoA <=> AMP + Diphosphate + Acetyl-CoA (R00235, EC 6.2.1.1). Catalysed by acetyl-CoA synthetase: G4Z16_05290, acs (G4Z16_14015), G4Z16_25425.
- Acetaldehyde <=> Acetate. Acetaldehyde + NAD+ + H2O <=> Acetate + NADH + H+ (R00710, EC 1.2.1.3). Catalysed by aldehyde dehydrogenase (NAD+): G4Z16_01515, G4Z16_11195, G4Z16_13570, G4Z16_27930.
- Acetaldehyde <=> Acetate. Acetaldehyde + NADP+ + H2O <=> Acetate + NADPH + H+ (R00711, EC 1.2.1.-). Catalysed by aldehyde dehydrogenase: G4Z16_30380.
- Ethanol <=> Acetaldehyde. Ethanol + NAD+ <=> Acetaldehyde + NADH + H+ (R00754, EC 1.1.1.1). Catalysed by S-(hydroxymethyl)glutathione dehydrogenase / alcohol dehydrogenase: G4Z16_27935; alcohol dehydrogenase, propanol-preferring: G4Z16_24085.
- D-Glucose => alpha-D-Glucose 6-phosphate. Protein N(pi)-phospho-L-histidine + D-Glucose <=> Protein histidine + alpha-D-Glucose 6-phosphate (R02738, EC 2.7.1.199). Catalysed by sugar PTS system EIIA component: G4Z16_30615.
- Salicin => Salicin 6-phosphate. Protein N(pi)-phospho-L-histidine + Salicin <=> Protein histidine + Salicin 6-phosphate (R04394, EC 2.7.1.-). Catalysed by sugar PTS system EIIA component: G4Z16_30615.
- Salicin 6-phosphate => beta-D-Glucose 6-phosphate. Salicin 6-phosphate + H2O <=> Salicyl alcohol + beta-D-Glucose 6-phosphate (R05134, EC 3.2.1.86). Catalysed by 6-phospho-beta-glucosidase: G4Z16_23205, G4Z16_28145.
- Arbutin => Arbutin 6-phosphate. Protein N(pi)-phospho-L-histidine + Arbutin <=> Protein histidine + Arbutin 6-phosphate (R05132, EC 2.7.1.-). Catalysed by sugar PTS system EIIA component: G4Z16_30615.
- Arbutin 6-phosphate => beta-D-Glucose 6-phosphate. Arbutin 6-phosphate + H2O <=> Hydroquinone + beta-D-Glucose 6-phosphate (R05133, EC 3.2.1.86). Catalysed by 6-phospho-beta-glucosidase: G4Z16_23205, G4Z16_28145.

This pathway is Glycolysis / Gluconeogenesis - Streptomyces bathyalis.
KEGG pathway sbat00010
Class: Metabolism > Carbohydrate metabolism

Modules complete in this genome
- Glycolysis, core module involving three-carbon compounds (M00002)
- Gluconeogenesis, oxaloacetate => fructose-6P (M00003)
- Glycolysis (Embden-Meyerhof pathway), glucose => pyruvate (M00001)
- Pyruvate oxidation, pyruvate => acetyl-CoA (M00307)
